One subsystem of EMBL GEMs Rhodopseudomonas palustris BAL398, a genome-scale metabolic model of Rhodopseudomonas palustris BAL398: 8 reactions and 5 genes.
The model file names no subsystems; reactions are grouped by the subsystem or pathway that their identifiers have in BiGG, VMH, KEGG or MetaCyc, so a group may be only a fragment of its pathway.

- FADH2 + O2 + 4-Hydroxyphenylacetate → FAD + H2O + 3-4-Dihydroxyphenylacetate in the cytosol. 4 hydroxyphenylacetate 3 monooxygenase FADH2 (EC 1.14.14.9), encoded by WP_044416701.1 or WP_052628922.1.
- O2 + 3-4-Dihydroxyphenylacetate → H+ + 2-Hydroxy-5-carboxymethylmuconate-Semialdehyde in the cytosol. 3 4 dihydroxyphenylacetate 2 3 dioxygenase (EC 1.13.11.15), no gene assigned.
- H2O + NAD+ + 2-Hydroxy-5-carboxymethylmuconate-Semialdehyde → 2 H+ + NADH + 5-Carboxymethyl-2-hydroxymuconate in the cytosol. 4 carboxy 2 hydroxymuconate 6 semialdehyde dehydrogenase (EC 1.2.1.60), no gene assigned.
- 5-Carboxymethyl-2-hydroxymuconate → 5-Carboxy-2-oxohept-3-enedioate in the cytosol. 5 carboxymethyl 2 hydroxymuconate delta isomerase (EC 5.3.3.10), encoded by WP_044416836.1.
- H+ + 5-Carboxy-2-oxohept-3-enedioate → CO2 + 2-Hydroxyhepta-2-4-dienedioate in the cytosol. 5 carboxy 2 oxohept 3 enedioate decarboxylation, encoded by WP_044417464.1.
- H2O + 2-Hydroxyhepta-2-4-dienedioate → 4-Hydroxy-2-ketopimelate in the cytosol. 2hh24dd hydratase, no gene assigned.
- 4-Hydroxy-2-ketopimelate → Pyruvate + Succinic semialdehyde in the cytosol. 4h2kpi Lyase (EC 4.1.2.52), encoded by WP_044416840.1.
- H+ + NADH + O2 + 4-Hydroxyphenylacetate → H2O + NAD+ + 3-4-Dihydroxyphenylacetate in the cytosol. 4 hydroxyphenylacetate 3 monooxygenase nadh (EC 1.14.14.9), encoded by WP_044416701.1 or WP_052628922.1.

Subsystem: 4 hydroxyphenylacetate catabolism